One subsystem of EMBL GEMs Erwinia tracheiphila PSU 1, a genome-scale metabolic model of Erwinia tracheiphila PSU 1: 7 reactions and 7 genes.
The model file names no subsystems; reactions are grouped by the subsystem or pathway that their identifiers have in BiGG, VMH, KEGG or MetaCyc, so a group may be only a fragment of its pathway.

1. Alanine racemase, EC 5.1.1.1
   L-Alanine <=> D-Alanine  (cytosol)
   Genes: WP_016192469.1

2. D-Amino acid dehydrogenase, EC 1.4.99.1
   D-Alanine + FAD + H2O => FADH2 + Ammonium + Pyruvate  (cytosol)
   Genes: WP_046371856.1

3. L-alanine transaminase, EC 2.6.1.2
   2-Oxoglutarate + L-Alanine <=> L-Glutamate + Pyruvate  (cytosol)
   Genes: WP_016190009.1

4. Aspartate transaminase, EC 2.6.1.1
   2-Oxoglutarate + L-Aspartate <=> L-Glutamate + Oxaloacetate  (cytosol)
   Genes: WP_016189645.1

5. L-asparaginase, EC 3.5.1.38
   L-Asparagine + H2O => L-Aspartate + Ammonium  (periplasm)
   Genes: WP_016192488.1

6. L-asparaginase, EC 3.5.1.38
   L-Asparagine + H2O => L-Aspartate + Ammonium  (cytosol)
   Genes: WP_016189715.1 or WP_016192488.1

7. Asparagine synthase (glutamine-hydrolysing), EC 6.3.5.4
   L-Aspartate + ATP + L-Glutamine + H2O => AMP + L-Asparagine + L-Glutamate + H+ + Diphosphate  (cytosol)
   Genes: WP_016191924.1

Genes: WP_016192469.1, WP_016190009.1, WP_016189715.1, WP_016192488.1, WP_016191924.1, WP_016189645.1, WP_046371856.1

Subsystem: Alanine and Aspartate Metabolism